L-methionine biosynthesis via salvage pathway in Roseospira navarrensis

Class: Amino-acid biosynthesis. Proteins placed by automatic annotation (unreviewed entries).

Sub-pathway: S-methyl-5-thio-alpha-D-ribose 1-phosphate from S-methyl-5'-thioadenosine (phosphorylase route)
Step 1 of 1: S-methyl-5'-thioadenosine phosphorylase (EC 2.4.2.28). Genes: mtnP (GHC57_03850, A0A7X1ZBS2)
  S-methyl-5'-thioadenosine + phosphate = 5-(methylsulfanyl)-alpha-D-ribose 1-phosphate + adenine [RHEA:11852]

Sub-pathway: L-methionine from S-methyl-5-thio-alpha-D-ribose 1-phosphate
Step 1 of 6: S-methyl-5-thioribose-1-phosphate isomerase (EC 5.3.1.23). Genes: mtnA (GHC57_03865, A0A7X2D2D1)
  5-(methylsulfanyl)-alpha-D-ribose 1-phosphate = 5-(methylsulfanyl)-D-ribulose 1-phosphate [RHEA:19989]
  5-deoxy-alpha-D-ribose 1-phosphate = 5-deoxy-D-ribulose 1-phosphate [RHEA:61296]
